A KEGG organism pathway
Organism: Cucurbita moschata (crookneck pumpkin) (Eukaryotes > Plants > Eudicots > Cucumber family)
The steps and any description are KEGG's general ones. This genome's genes are matched to them by orthology.

Genes:
- 111438133: AMP deaminase-like [K01490; EC 3.5.4.6]
- 111453194: AMP deaminase-like [K01490; EC 3.5.4.6]
- 111430677: enolase-like [K01689; EC 4.2.1.11]
- 111433186: enolase [K01689; EC 4.2.1.11]
- 111437858: enolase 1, chloroplastic [K01689; EC 4.2.1.11]
- 111452790: cytosolic enolase 3 [K01689; EC 4.2.1.11]
- 111463425: enolase-like [K01689; EC 4.2.1.11]
- 111444154: F-actin-capping protein subunit alpha-like [K10364]
- 111450528: F-actin-capping protein subunit alpha-like [K10364]
- 111444872: probable F-actin-capping protein subunit beta [K10365]
- 111448372: tropomyosin 2 [K10374]

The pathway described above: Cytoskeleton in muscle cells - Cucurbita moschata (crookneck pumpkin)
KEGG pathway cmos04820
Class: Cellular Processes > Cell motility
